PpGpp biosynthesis in Paenibacillus faecis

Class: Purine metabolism. Proteins placed by automatic annotation (unreviewed entries).

Sub-pathway: ppGpp from GTP
Step 1 of 2: GTP diphosphokinase (EC 2.7.6.5). Genes: FRY98_08075 (A0A5D0CUY6)
  GTP + ATP = guanosine 3'-diphosphate 5'-triphosphate + AMP [RHEA:22088]

Not placed at a step:
Other members. Genes: FRY98_21080 (A0A5D0CNJ7), FRY98_03890 (A0A5D0CYM8), FRY98_07275 (A0A5D0CZQ7)
